Cell division > cytokinesis > phragmoplast disassembly > Katanin ATP-dependent microtubule severing complex
Spirodela polyrhiza, MapMan bin assignment (MapMan store resource 545)

Identifier: 13.4.4.2
Parent bin: Cell division > cytokinesis > phragmoplast disassembly
Child terms with annotated genes: Cell division > cytokinesis > phragmoplast disassembly > Katanin ATP-dependent microtubule severing complex > catalytic component KTN1 (1); Cell division > cytokinesis > phragmoplast disassembly > Katanin ATP-dependent microtubule severing complex > regulatory component (2)

Cell division > cytokinesis > phragmoplast disassembly > Katanin ATP-dependent microtubule severing complex > catalytic component KTN1 (1):
spipo14g0002700

Cell division > cytokinesis > phragmoplast disassembly > Katanin ATP-dependent microtubule severing complex > regulatory component (2):
- spipo1g0040300
- spipo7g0000900
